Gut microbiome atlas model msp_1993: Pyrimidine metabolism
Organism: unclassified Clostridiales 5 (metagenomic species pangenome msp_1993)
45 reactions.
The model file names no subsystems; reactions are grouped by the subsystem or pathway that their identifiers have in BiGG, VMH, KEGG or MetaCyc, so a group may be only a fragment of its pathway.

reaction | equation | compartment | EC | gene rule | PMID
Cytidine-5'-monophosphate phosphoribo(deoxyribo)hydrolase | H2O + CMP <-> ribose-5-phosphate + Cytosine | cytosol | 3.2.2.10 | - | -
Uracil hydro-lyase (adding D-ribose 5-phosphate) | Uracil + ribose-5-phosphate -> H2O + Pseudouridine 5'-phosphate | cytosol | 4.2.1.70 | - | -
Cytidine:orthophosphate alpha-D-ribosyltransferase | Phosphate + H+ + Cytidine <-> Cytosine + Ribose 1-phosphate | cytosol | 2.4.2.2 | - | -
Uridine:orthophosphate ribosyltransferase | Phosphate + H+ + Uridine <-> Uracil + Ribose 1-phosphate | cytosol | 2.4.2.2, 2.4.2.3 | - | -
UMP:pyrophosphate phosphoribosyltransferase | Uracil + PRPP -> PPi + UMP | cytosol | 2.4.2.9 | - | -
ATP:nucleoside-phosphate phosphotransferase | ATP + UMP <-> ADP + UDP | cytosol | 2.7.4.4, 2.7.4.14, 2.7.4.22, 2.7.4.- | - | -
Uridine 5'-monophosphate phosphohydrolase | H2O + UMP -> Phosphate + H+ + Uridine | cytosol | 3.1.3.5, 3.1.3.5 | - | -
ATP:uridine 5'-phosphotransferase | ATP + Uridine -> ADP + UMP | cytosol | 2.7.1.48 | - | -
Orotidine-5'-phosphate carboxy-lyase | H+ + Orotidylic acid <-> CO2 + UMP | cytosol | 4.1.1.23 | - | -
UTP:uridine 5'-phosphotransferase | UTP + Uridine -> UDP + UMP | cytosol | 2.7.1.48 | - | -
GTP:uridine 5'-phosphotransferase | GTP + Uridine -> GDP + UMP | cytosol | 2.7.1.48 | - | -
ITP:uridine 5'-phosphotransferase | ITP + Uridine -> IDP + UMP | cytosol | 2.7.1.48 | - | -
dGTP:uridine 5'-phosphotransferase | dGTP + Uridine -> UMP + dGDP | cytosol | 2.7.1.48 | - | -
dUTP:uridine 5'-phosphotransferase | Uridine + dUTP -> UMP + dUDP | cytosol | 2.7.1.48 | - | -
ATP:dTMP phosphotransferase | ATP + dUMP <-> ADP + dUDP | cytosol | 2.7.4.4, 2.7.4.9 | - | -
deoxyuridine:orthophosphate 2-deoxy-D-ribosyltransferase | Phosphate + H+ + Deoxyuridine <-> Uracil + deoxyribose-1-phosphate | cytosol | 2.4.2.1, 2.4.2.4, 2.4.2.23, 2.4.2.2 | - | -
Thymidine:orthophosphate deoxyribosyltransferase | Phosphate + H+ + Thymidine <-> Thymine + deoxyribose-1-phosphate | cytosol | 2.4.2.4 | - | -
Cytidine-5'-monophosphate phosphohydrolase | H2O + CMP -> Phosphate + H+ + Cytidine | cytosol | 3.1.3.5, 3.1.3.5 | - | -
ATP:cytidine 5'-phosphotransferase | ATP + Cytidine -> ADP + CMP | cytosol | 2.7.1.48 | - | -
UTP:cytidine 5'-phosphotransferase | UTP + Cytidine -> UDP + CMP | cytosol | 2.7.1.48 | - | -
GTP:cytidine 5'-phosphotransferase | GTP + Cytidine -> GDP + CMP | cytosol | 2.7.1.48 | - | -
ITP:cytidine 5'-phosphotransferase | ITP + Cytidine -> CMP + IDP | cytosol | 2.7.1.48 | - | -
Cytidine aminohydrolase | H2O + H+ + Cytidine -> NH3 + Uridine | cytosol | 3.5.4.5 | - | -
dGTP:cytidine 5'-phosphotransferase | dGTP + Cytidine -> CMP + dGDP | cytosol | 2.7.1.48 | - | -
dUTP:cytidine 5'-phosphotransferase | dUTP + Cytidine -> CMP + dUDP | cytosol | 2.7.1.48 | - | -
ATP:CMP phosphotransferase | ATP + CMP <-> ADP + CDP | cytosol | 2.7.4.14 | - | -
UTP:ammonia ligase(ADP-forming) | H2O + ATP + L-Glutamine + UTP -> ADP + Phosphate + L-Glutamate + CTP + 2 H+ | cytosol | 6.3.4.2 | - | -
Carbon-dioxide:L-glutamine amido-ligase (ADP-forming, | H2O + 2 ATP + L-Glutamine + H2CO3 -> 2 ADP + Phosphate + L-Glutamate + H+ + Carbamoylphosphate | cytosol | 6.3.5.5 | - | -
Carbamoyl-phosphate:L-aspartate carbamoyltransferase | L-Aspartate + Carbamoylphosphate -> Phosphate + 2 H+ + N-Carbamoyl-L-aspartate | cytosol | 2.1.3.2 | - | -
(S)-Dihydroorotate amidohydrolase | H2O + S-Dihydroorotate <-> H+ + N-Carbamoyl-L-aspartate | cytosol | 3.5.2.3 | - | -
N-Carbamoyl-beta-alanine amidohydrolase | H2O + 2 H+ + 3-Ureidopropanoate -> CO2 + NH3 + beta-Alanine | cytosol | 3.5.1.6 | - | -
(S)-Dihydroorotate:(acceptor) oxidoreductase | NADH + H+ + Orotate -> NAD + S-Dihydroorotate | cytosol | 1.3.1.14, 1.3.99.11, 1.3.3.2 | - | -
Orotidine-5'-phosphate:pyrophosphate phosphoribosyltransferase | PRPP + Orotate -> PPi + Orotidylic acid | cytosol | 2.4.2.10 | - | -
ATP:dTMP phosphotransferase | ATP + dTMP <-> ADP + dTDP | cytosol | 2.7.4.12, 2.7.4.9 | - | -
dUTP nucleotidohydrolase | H2O + dUTP -> PPi + dUMP | cytosol | 3.6.1.19, 3.6.1.23 | - | -
5'-nucleotidase (dUMP) | H2O + dUMP -> Phosphate + H+ + Deoxyuridine | cytosol | 3.1.3.5, 3.1.3.5 | - | -
ATP:deoxyuridine 5'-phosphotransferase | ATP + Deoxyuridine -> ADP + dUMP | cytosol | 2.7.1.21 | - | -
Deoxycytidine aminohydrolase | H2O + H+ + Deoxycytidine -> NH3 + Deoxyuridine | cytosol | 3.5.4.14, 3.5.4.5 | - | -
ATP:pseudouridine 5'-phosphotransferase | ATP + Pseudouridine -> ADP + Pseudouridine 5'-phosphate | cytosol | 2.7.1.83 | - | -
2',3'-Cyclic UMP 3'-nucleotidohydrolase | H2O + 2',3'-Cyclic UMP -> 3'-UMP | cytosol | 3.1.4.16 | - | -
Uridine 3'-monophosphate phosphohydrolase | H2O + 3'-UMP -> Phosphate + H+ + Uridine | cytosol | 3.1.3.6 | - | -
2',3'-Cyclic CMP 3'-nucleotidohydrolase | H2O + 2',3'-Cyclic CMP -> 3'-CMP | cytosol | 3.1.4.16 | - | -
Cytidine 3'-phosphate phosphohydrolase | H2O + 3'-CMP -> Phosphate + H+ + Cytidine | cytosol | 3.1.3.6 | - | -
3-Ureidoisobutyrate amidohydrolase | H2O + 2 H+ + 3-Ureidoisobutyrate -> CO2 + NH3 + 3-Aminoisobutanoate | cytosol | 3.5.1.6 | - | -
TRDR | NADP + trdrd -> NADPH + H+ + trdox | cytosol | 1.6.4.5, 1.8.1.9 | - | -